A KEGG organism pathway
Organism: Acinetobacter guillouiae (Prokaryotes > Bacteria > other Gammaproteobacteria > Acinetobacter)
Genes are placed on KEGG's reference pathway by orthology. The organism may not use every step.

Reaction sequence 1:
Step 1: Pyruvate => (S)-2-Acetolactate. (S)-2-Acetolactate + CO2 <=> 2 Pyruvate (R00226, EC 2.2.1.6). Catalysed by acetolactate synthase I/II/III large subunit: AS4_29990, AS4_33770, ilvI (AS4_38180); acetolactate synthase I/III small subunit: ilvH (AS4_38170).
Step 2: (S)-2-Acetolactate <=> 3-Hydroxy-3-methyl-2-oxobutanoic acid (R05071, EC 1.1.1.86). Catalysed by ketol-acid reductoisomerase: ilvC (AS4_38160).
Step 3: 3-Hydroxy-3-methyl-2-oxobutanoic acid <=> (R)-2,3-Dihydroxy-3-methylbutanoate. (R)-2,3-Dihydroxy-3-methylbutanoate + NADP+ <=> 3-Hydroxy-3-methyl-2-oxobutanoic acid + NADPH + H+ (R04440, EC 1.1.1.86). Catalysed by ketol-acid reductoisomerase: ilvC.
  Alternative to steps 2-3: (S)-2-Acetolactate => (R)-2,3-Dihydroxy-3-methylbutanoate. (R)-2,3-Dihydroxy-3-methylbutanoate + NADP+ <=> (S)-2-Acetolactate + NADPH + H+ (R04439, EC 1.1.1.86). Catalysed by ketol-acid reductoisomerase: ilvC.
Step 4: (R)-2,3-Dihydroxy-3-methylbutanoate => 3-Methyl-2-oxobutanoic acid. (R)-2,3-Dihydroxy-3-methylbutanoate <=> 3-Methyl-2-oxobutanoic acid + H2O (R04441, EC 4.2.1.9). Catalysed by dihydroxy-acid dehydratase: ilvD (AS4_00300).
Step 5: 3-Methyl-2-oxobutanoic acid => L-Valine. L-Valine + 2-Oxoglutarate <=> 3-Methyl-2-oxobutanoic acid + L-Glutamate (R01214, EC 2.6.1.42). Catalysed by branched-chain amino acid aminotransferase: ilvE (AS4_06660).
Step 6: New starting compound: 2-Oxobutanoate => (S)-2-Aceto-2-hydroxybutanoate. Pyruvate + 2-Oxobutanoate <=> (S)-2-Aceto-2-hydroxybutanoate + CO2 (R08648, EC 2.2.1.6). Catalysed by acetolactate synthase I/II/III large subunit: AS4_29990, AS4_33770, ilvI; acetolactate synthase I/III small subunit: ilvH.
Step 7: (S)-2-Aceto-2-hydroxybutanoate <=> (R)-3-Hydroxy-3-methyl-2-oxopentanoate (R05069, EC 1.1.1.86). Catalysed by ketol-acid reductoisomerase: ilvC.
Step 8: (R)-3-Hydroxy-3-methyl-2-oxopentanoate <=> (R)-2,3-Dihydroxy-3-methylpentanoate. (R)-2,3-Dihydroxy-3-methylpentanoate + NADP+ <=> (R)-3-Hydroxy-3-methyl-2-oxopentanoate + NADPH + H+ (R05068, EC 1.1.1.86). Catalysed by ketol-acid reductoisomerase: ilvC.
Step 9: (R)-2,3-Dihydroxy-3-methylpentanoate => (S)-3-Methyl-2-oxopentanoic acid. (R)-2,3-Dihydroxy-3-methylpentanoate <=> (S)-3-Methyl-2-oxopentanoic acid + H2O (R05070, EC 4.2.1.9). Catalysed by dihydroxy-acid dehydratase: ilvD.
Step 10: (S)-3-Methyl-2-oxopentanoic acid => L-Isoleucine. L-Isoleucine + 2-Oxoglutarate <=> (S)-3-Methyl-2-oxopentanoic acid + L-Glutamate (R02199, EC 2.6.1.42). Catalysed by branched-chain amino acid aminotransferase: ilvE.

Reaction sequence 2:
Step 1: 3-Methyl-2-oxobutanoic acid + Acetyl-CoA => alpha-Isopropylmalate. alpha-Isopropylmalate + CoA <=> Acetyl-CoA + 3-Methyl-2-oxobutanoic acid + H2O (R01213, EC 2.3.3.13). Catalysed by 2-isopropylmalate synthase: leuA (AS4_05460).
Step 2: alpha-Isopropylmalate <=> (2R,3S)-3-Isopropylmalate. alpha-Isopropylmalate <=> 2-Isopropylmaleate + H2O (R03968, EC 4.2.1.33). Catalysed by 3-isopropylmalate/(R)-2-methylmalate dehydratase large subunit: leuC (AS4_04450); 3-isopropylmalate/(R)-2-methylmalate dehydratase small subunit: leuD (AS4_04460). Then: (2R,3S)-3-Isopropylmalate <=> 2-Isopropylmaleate + H2O (R04001, EC 4.2.1.33). Catalysed by 3-isopropylmalate/(R)-2-methylmalate dehydratase large subunit: leuC; 3-isopropylmalate/(R)-2-methylmalate dehydratase small subunit: leuD.
Step 3: (2R,3S)-3-Isopropylmalate => 4-Methyl-2-oxopentanoate. (2R,3S)-3-Isopropylmalate + NAD+ <=> (2S)-2-Isopropyl-3-oxosuccinate + NADH + H+ (R04426, EC 1.1.1.85). Catalysed by 3-isopropylmalate dehydrogenase: leuB (AS4_04480). Then: 4-Methyl-2-oxopentanoate + CO2 <=> (2S)-2-Isopropyl-3-oxosuccinate (R01652). Non-enzymatic.

Reaction sequence 3 (genes listed for only part of it):
Step 1: Pyruvate => (R)-2-Methylmalate. Reaction R07399. No gene is listed for this step.
Step 2: (R)-2-Methylmalate => 2-Methylmaleate. (R)-2-Methylmalate <=> 2-Methylmaleate + H2O (R03896, EC 4.2.1.35). Catalysed by 3-isopropylmalate/(R)-2-methylmalate dehydratase large subunit: leuC; 3-isopropylmalate/(R)-2-methylmalate dehydratase small subunit: leuD.
Step 3: 2-Methylmaleate => D-erythro-3-Methylmalate. 2-Methylmaleate + H2O <=> D-erythro-3-Methylmalate (R03898, EC 4.2.1.35). Catalysed by 3-isopropylmalate/(R)-2-methylmalate dehydratase large subunit: leuC; 3-isopropylmalate/(R)-2-methylmalate dehydratase small subunit: leuD.
Step 4: D-erythro-3-Methylmalate => 2-Oxobutanoate. 2-Oxobutanoate + CO2 + NADH + H+ <=> D-erythro-3-Methylmalate + NAD+ (R00994, EC 1.1.1.85). Catalysed by 3-isopropylmalate dehydrogenase: leuB.

Further reactions:
  L-Threonine => 2-Oxobutanoate. L-Threonine <=> 2-Oxobutanoate + Ammonia (R00996, EC 4.3.1.19). Catalysed by threonine dehydratase: ilvA (AS4_19950); L-serine/L-threonine ammonia-lyase: AS4_37260.
  3-Methyl-2-oxobutanoic acid <=> L-Valine. L-Valine + Pyruvate <=> 3-Methyl-2-oxobutanoic acid + L-Alanine (R01215, EC 2.6.1.66). Catalysed by alanine-synthesizing transaminase: AS4_18920.
  L-Leucine <=> 4-Methyl-2-oxopentanoate. L-Leucine + 2-Oxoglutarate <=> 4-Methyl-2-oxopentanoate + L-Glutamate (R01090, EC 2.6.1.42). Catalysed by branched-chain amino acid aminotransferase: ilvE.

Compounds on the reference map, across all species:
Pyruvate; Acetyl-CoA; 2-Oxobutanoate; L-Leucine; 3-Methyl-2-oxobutanoic acid; L-Valine; L-Threonine; 4-Methyl-2-oxopentanoate; L-Isoleucine; (S)-3-Methyl-2-oxopentanoic acid; 2-Methylmaleate; alpha-Isopropylmalate; (R)-2-Methylmalate; 2-Isopropylmaleate; 3-Hydroxy-3-methyl-2-oxobutanoic acid; (2S)-2-Isopropyl-3-oxosuccinate; (R)-2,3-Dihydroxy-3-methylbutanoate; (2R,3S)-3-Isopropylmalate; (S)-2-Aceto-2-hydroxybutanoate; (R)-2,3-Dihydroxy-3-methylpentanoate; (S)-2-Acetolactate; D-erythro-3-Methylmalate; (R)-3-Hydroxy-3-methyl-2-oxopentanoate

This pathway is Valine, leucine and isoleucine biosynthesis - Acinetobacter guillouiae.
KEGG pathway agu00290
Class: Metabolism > Amino acid metabolism

Modules complete in this genome:
  Valine/isoleucine biosynthesis, pyruvate => valine / 2-oxobutanoate => isoleucine (M00019)
  Isoleucine biosynthesis, threonine => 2-oxobutanoate => isoleucine (M00570)
  Leucine biosynthesis, 2-oxoisovalerate => 2-oxoisocaproate (M00432)

Related pathways:
  Glycine, serine and threonine metabolism; Valine, leucine and isoleucine degradation; Pyruvate metabolism
